Pathway: Steroid degradation - Xenorhabdus stockiae
KEGG pathway xsk00984
Organism: Xenorhabdus stockiae (Prokaryotes > Bacteria > Enterobacteria > Xenorhabdus)
Derived from the reference map by orthology, which does not show that the pathway is active here.
Only part of this genome's gene assignments is listed here.
Class: Metabolism > Xenobiotics biodegradation and metabolism

## Reactions
- 3-[(3aS,4S,5R,7aS)-5-Hydroxy-7a-methyl-1-oxooctahydro-1H-inden-4-yl]-3-oxopropanoyl-CoA => Acetyl-CoA + (3aS,4S,5R,7aS)-5-Hydroxy-7a-methyl-1-oxooctahydro-1H-indene-4-carboxyl-CoA. 3-[(3aS,4S,5R,7aS)-5-Hydroxy-7a-methyl-1-oxooctahydro-1H-inden-4-yl]-3-oxopropanoyl-CoA + CoA <=> (3aS,4S,5R,7aS)-5-Hydroxy-7a-methyl-1-oxooctahydro-1H-indene-4-carboxyl-CoA + Acetyl-CoA (R13479, EC 2.3.1.16). Catalysed by acetyl-CoA acyltransferase: fadA (AB0856_000772), fadI (AB0856_001277).
- 9-Carboxy-6-methyl-3,7-dioxononanoyl-CoA => Acetyl-CoA + 7-Carboxy-4-methyl-5-oxoheptanoyl-CoA. 9-Carboxy-6-methyl-3,7-dioxononanoyl-CoA + CoA <=> 7-Carboxy-4-methyl-5-oxoheptanoyl-CoA + Acetyl-CoA (R13483, EC 2.3.1.16). Catalysed by acetyl-CoA acyltransferase: fadA, fadI.
- 3,24-Dioxocholest-4-en-26-oyl-CoA => Propanoyl-CoA + 3-Oxochol-4-en-24-oyl-CoA. 3,24-Dioxocholest-4-en-26-oyl-CoA + CoA <=> 3-Oxochol-4-en-24-oyl-CoA + Propanoyl-CoA (R13467, EC 2.3.1.16). Catalysed by acetyl-CoA acyltransferase: fadA, fadI.
- 3,22-Dioxochol-4-en-24-oyl-CoA => Acetyl-CoA + 3-Oxopregnene-20-carboxyl-CoA. 3,22-Dioxochol-4-en-24-oyl-CoA + CoA <=> 3-Oxopregnene-20-carboxyl-CoA + Acetyl-CoA (R13471, EC 2.3.1.16). Catalysed by acetyl-CoA acyltransferase: fadA, fadI.
